Pantothenate and CoA biosynthesis - Corynebacterium urealyticum DSM 7111
KEGG pathway cua00770
Organism: Corynebacterium urealyticum DSM 7111 (Prokaryotes > Bacteria > Actinomycetota > Corynebacterium)
The steps and any description are KEGG's general ones. This genome's genes are matched to them by orthology.
Class: Metabolism > Metabolism of cofactors and vitamins

[Pantothenate biosynthesis, valine/L-aspartate => pantothenate (module M00119, complete in this genome)]
1. L-Valine <=> 3-Methyl-2-oxobutanoic acid. L-Valine + 2-Oxoglutarate <=> 3-Methyl-2-oxobutanoic acid + L-Glutamate (R01214, EC 2.6.1.42). Catalysed by branched-chain amino acid aminotransferase: ilvE (CU7111_1226).
2. 3-Methyl-2-oxobutanoic acid => 2-Dehydropantoate. 5,10-Methylenetetrahydrofolate + 3-Methyl-2-oxobutanoic acid + H2O <=> Tetrahydrofolate + 2-Dehydropantoate (R01226, EC 2.1.2.11). Catalysed by 3-methyl-2-oxobutanoate hydroxymethyltransferase: panB (CU7111_1276).
3. 2-Dehydropantoate <=> (R)-Pantoate. (R)-Pantoate + NADP+ <=> 2-Dehydropantoate + NADPH + H+ (R02472, EC 1.1.1.169). Catalysed by 2-dehydropantoate 2-reductase: CU7111_1265.
4. New starting compound: L-Aspartate => beta-Alanine. L-Aspartate <=> beta-Alanine + CO2 (R00489, EC 4.1.1.11). Catalysed by aspartate 1-decarboxylase: CU7111_1631.
5. (R)-Pantoate + beta-Alanine => Pantothenate. ATP + (R)-Pantoate + beta-Alanine <=> AMP + Diphosphate + Pantothenate (R02473, EC 6.3.2.1). Catalysed by pantoate--beta-alanine ligase: panC (CU7111_1632).

[Coenzyme A biosynthesis, pantothenate => CoA (module M00120, complete in this genome)]
1. Pantothenate => D-4'-Phosphopantothenate. ATP + Pantothenate <=> ADP + D-4'-Phosphopantothenate (R03018, EC 2.7.1.33). Catalysed by type I pantothenate kinase: coaA (CU7111_0595).
2. D-4'-Phosphopantothenate => (R)-4'-Phosphopantothenoyl-L-cysteine. CTP + D-4'-Phosphopantothenate + L-Cysteine <=> CMP + Diphosphate + (R)-4'-Phosphopantothenoyl-L-cysteine (R04231, EC 6.3.2.5). Catalysed by phosphopantothenoylcysteine decarboxylase / phosphopantothenate---cysteine ligase: dfp (CU7111_0958).
3. (R)-4'-Phosphopantothenoyl-L-cysteine => Pantetheine 4'-phosphate. (R)-4'-Phosphopantothenoyl-L-cysteine <=> Pantetheine 4'-phosphate + CO2 (R03269, EC 4.1.1.36). Catalysed by phosphopantothenoylcysteine decarboxylase / phosphopantothenate---cysteine ligase: dfp.
4. Pantetheine 4'-phosphate <=> Dephospho-CoA. ATP + Pantetheine 4'-phosphate <=> Diphosphate + Dephospho-CoA (R03035, EC 2.7.7.3). Catalysed by pantetheine-phosphate adenylyltransferase: coaD (CU7111_0772).
5. Dephospho-CoA => CoA. ATP + Dephospho-CoA <=> ADP + CoA (R00130, EC 2.7.1.24). Catalysed by dephospho-CoA kinase: coaE (CU7111_1113).

[Further reactions]
Pyruvate => (S)-2-Acetolactate. (S)-2-Acetolactate + CO2 <=> 2 Pyruvate (R00226, EC 2.2.1.6). Catalysed by acetolactate synthase I/II/III large subunit: ilvB (CU7111_0738); acetolactate synthase I/III small subunit: ilvN (CU7111_0739).
(S)-2-Acetolactate => (R)-2,3-Dihydroxy-3-methylbutanoate. (R)-2,3-Dihydroxy-3-methylbutanoate + NADP+ <=> (S)-2-Acetolactate + NADPH + H+ (R04439, EC 1.1.1.86). Catalysed by ketol-acid reductoisomerase: ilvC (CU7111_0740).
(R)-2,3-Dihydroxy-3-methylbutanoate => 3-Methyl-2-oxobutanoic acid. (R)-2,3-Dihydroxy-3-methylbutanoate <=> 3-Methyl-2-oxobutanoic acid + H2O (R04441, EC 4.2.1.9). Catalysed by dihydroxy-acid dehydratase: ilvD (CU7111_0735).
Pantetheine => Pantetheine 4'-phosphate. ATP + Pantetheine <=> ADP + Pantetheine 4'-phosphate (R02971, EC 2.7.1.33). Catalysed by type I pantothenate kinase: coaA.
N-((R)-Pantothenoyl)-L-cysteine => (R)-4'-Phosphopantothenoyl-L-cysteine. ATP + N-((R)-Pantothenoyl)-L-cysteine <=> ADP + (R)-4'-Phosphopantothenoyl-L-cysteine (R04391, EC 2.7.1.33). Catalysed by type I pantothenate kinase: coaA.

[Modules complete in this genome]
Valine/isoleucine biosynthesis, pyruvate => valine / 2-oxobutanoate => isoleucine (M00019)
Pantothenate biosynthesis, valine/L-aspartate => pantothenate (M00119)
Coenzyme A biosynthesis, pantothenate => CoA (M00120)
